23S rRNA modification in Nitrincola iocasae KXZD1103

Genome GCF_008727795.1 (Gammaproteobacteria); 11 of 12 orthologous groups present.

- RlmE, 23S rRNA U2552 (ribose-2'-O)-methylase RlmE/FtsJ (COG0293; EC 2.1.1.166): F5I99_RS12470 (WP_151056471.1, 206 aa)
- RlmF, 23S rRNA A1618 N6-methylase RlmF (COG3129; EC 2.1.1.181): F5I99_RS18725 (WP_151058693.1, 310 aa)
- RlmH, 23S rRNA pseudoU1915 N3-methylase RlmH (COG1576; EC 2.1.1.177): F5I99_RS15730 (WP_151057631.1, 155 aa)
- RlmJ, 23S rRNA A2030 N6-methylase RlmJ (COG2961; EC 2.1.1.266): F5I99_RS02210 (WP_151053446.1, 279 aa)
- RlmK, 23S rRNA G2069 N7-methylase RlmK or C1962 C5-methylase RlmI (COG1092; EC 2.1.1.264): F5I99_RS01060 (WP_151053264.1, 398 aa), F5I99_RS06635 (WP_151054299.1, 722 aa)
- RlmL, 23S rRNA G2445 N2-methylase RlmL (COG0116; EC 2.1.1.173): F5I99_RS06635 (WP_151054299.1, 722 aa)
- RlmM, 23S rRNA C2498 (ribose-2'-O)-methylase RlmM (COG2933; EC 2.1.1.186): F5I99_RS11205 (WP_151056044.1, 354 aa)
- RlmN, 23S rRNA A2503 and tRNA A37 adenine C2-methylase RlmN (COG0820; EC 2.1.1.192): F5I99_RS02660 (WP_151053529.1, 381 aa)
- RlhA, 23S rRNA C2501 and tRNA U34 5'-hydroxylation protein RlhA/YrrN/YrrO (COG0826): F5I99_RS13635 (WP_151056882.1, 444 aa), F5I99_RS14335 (WP_151057150.1, 301 aa), F5I99_RS14340 (WP_151057152.1, 331 aa)
- RluA, 23S rRNA- or tRNA-specific pseudouridine synthase RluA (COG0564; EC 5.4.99.28;EC 5.4.99.29): F5I99_RS01925 (WP_151053394.1, 322 aa), F5I99_RS08345 (WP_151054936.1, 322 aa), F5I99_RS08770 (WP_225307602.1, 260 aa), F5I99_RS12025 (WP_151056322.1, 206 aa), F5I99_RS12900 (WP_151056624.1, 266 aa)
- YhaM, 23S rRNA maturation 3'-5' exoribonuclease YhaM (COG3481): F5I99_RS14520 (WP_191905862.1, 572 aa)
Not found in this genome: MrnC (COG1939)
